Organism: Coprobacter fastidiosus NSB1 = JCM 33896. Proteins placed by automatic annotation (unreviewed entries).

Sub-pathway: CMP-3-deoxy-D-manno-octulosonate from 3-deoxy-D-manno-octulosonate and CTP
Step 1 of 1: 3-deoxy-manno-octulosonate cytidylyltransferase (EC 2.7.7.38). Genes: kdsB (BC742_2264, A0A495VLA9)
  3-deoxy-alpha-D-manno-oct-2-ulosonate + CTP = CMP-3-deoxy-beta-D-manno-octulosonate + diphosphate [RHEA:23448]

Pathway: CMP-3-deoxy-D-manno-octulosonate biosynthesis (nucleotide-sugar biosynthesis) in Coprobacter fastidiosus NSB1 = JCM 33896.
